Organism: Candidatus Brocadia sapporoensis. Proteins placed by automatic annotation (unreviewed entries).

Sub-pathway: N-formimidoyl-L-glutamate from L-histidine
Step 2 of 3: urocanate hydratase (EC 4.2.1.49). Genes: BIY37_05370 (A0A1V6M126)
  4-imidazolone-5-propanoate = trans-urocanate + H2O [RHEA:13101]

Pathway: L-histidine degradation into L-glutamate (amino-acid degradation) in Candidatus Brocadia sapporoensis.
